Glyoxylate and dicarboxylate metabolism - Natrinema versiforme
KEGG pathway nvr00630
Organism: Natrinema versiforme (Prokaryotes > Archaea > Methanobacteriota > Natrinema)
Genes are placed on KEGG's reference pathway by orthology. The organism may not use every step.
Class: Metabolism > Carbohydrate metabolism

Propanoyl-CoA metabolism, propanoyl-CoA => succinyl-CoA (module M00741, complete in this genome)
Step 1: Propanoyl-CoA => (S)-Methylmalonyl-CoA. ATP + Propanoyl-CoA + HCO3- <=> ADP + Orthophosphate + (S)-Methylmalonyl-CoA (R01859, EC 6.4.1.3). Catalysed by acetyl-CoA/propionyl-CoA/long-chain acyl-CoA carboxylase, biotin carboxylase, biotin carboxyl carrier protein: FEJ81_05755, FEJ81_11560; acetyl-CoA/propionyl-CoA carboxylase carboxyl transferase subunit: FEJ81_11575; acetyl-CoA/propionyl-CoA carboxylase, PccX subunit: FEJ81_11570.
Step 2: (S)-Methylmalonyl-CoA => (R)-Methylmalonyl-CoA. (R)-Methylmalonyl-CoA <=> (S)-Methylmalonyl-CoA (R02765, EC 5.1.99.1). Catalysed by methylmalonyl-CoA/ethylmalonyl-CoA epimerase: mce (FEJ81_09320).
Step 3: (R)-Methylmalonyl-CoA <=> Succinyl-CoA (R00833, EC 5.4.99.2). Catalysed by methylmalonyl-CoA mutase, N-terminal domain: FEJ81_09335, FEJ81_12915; methylmalonyl-CoA mutase, C-terminal domain: FEJ81_13240.

Methylaspartate cycle (module M00740, partly present)
Step 1: Oxaloacetate + Acetyl-CoA <=> Citrate. Citrate + CoA <=> Acetyl-CoA + H2O + Oxaloacetate (R00351, EC 2.3.3.5). Catalysed by 2-methylcitrate synthase: FEJ81_03865.
Step 2: Citrate <=> cis-Aconitate. Citrate <=> cis-Aconitate + H2O (R01325, EC 4.2.1.3). Catalysed by aconitate hydratase A / 2-methylisocitrate dehydratase: FEJ81_02920, FEJ81_19015, acnA (FEJ81_20085).
Step 3: cis-Aconitate <=> Isocitrate. Isocitrate <=> cis-Aconitate + H2O (R01900, EC 4.2.1.3). Catalysed by aconitate hydratase A / 2-methylisocitrate dehydratase: FEJ81_02920, FEJ81_19015, acnA.
Step 4: Isocitrate => Oxalosuccinate. Isocitrate + NADP+ <=> Oxalosuccinate + NADPH + H+ (R01899, EC 1.1.1.42). Catalysed by isocitrate dehydrogenase: icd (FEJ81_16105).
Step 5: Oxalosuccinate => 2-Oxoglutarate. Oxalosuccinate <=> 2-Oxoglutarate + CO2 (R00268, EC 1.1.1.42). Catalysed by isocitrate dehydrogenase: icd.
Step 6: 2-Oxoglutarate => L-Glutamate. L-Glutamate + NADP+ + H2O <=> 2-Oxoglutarate + Ammonia + NADPH + H+ (R00248, EC 1.4.1.3). Catalysed by glutamate dehydrogenase (NAD(P)+): FEJ81_04020, FEJ81_05585, FEJ81_13430, FEJ81_14295.
Step 7: L-Glutamate => L-threo-3-Methylaspartate. L-threo-3-Methylaspartate <=> L-Glutamate (R00262, EC 5.4.99.1). Catalysed by methylaspartate mutase sigma subunit: FEJ81_04070, FEJ81_11900; methylaspartate mutase epsilon subunit: FEJ81_11895.
Step 8: L-threo-3-Methylaspartate => Mesaconate. L-threo-3-Methylaspartate <=> Mesaconate + Ammonia (R03696, EC 4.3.1.2). Catalysed by methylaspartate ammonia-lyase: FEJ81_11890.
Step 9: Mesaconate => 2-Methylfumaryl-CoA. Succinyl-CoA + Mesaconate <=> Succinate + 2-Methylfumaryl-CoA (R10904, EC 2.8.3.26). Catalysed by succinyl-CoA:mesaconate CoA transferase: FEJ81_11905.
Step 10: 2-Methylfumaryl-CoA => L-erythro-3-Methylmalyl-CoA. L-erythro-3-Methylmalyl-CoA <=> 2-Methylfumaryl-CoA + H2O (R05076, EC 4.2.1.148). Catalysed by 2-methylfumaryl-CoA hydratase: FEJ81_11885.
Step 11: L-erythro-3-Methylmalyl-CoA => Glyoxylate. Propanoyl-CoA + Glyoxylate <=> L-erythro-3-Methylmalyl-CoA (R00934, EC 4.1.3.24). Catalysed by beta-methylmalyl-CoA/(S)-malyl-CoA lyase: FEJ81_11880.
Step 12: Glyoxylate + Acetyl-CoA <=> L-Malyl-CoA. Reaction R00473. No gene is listed for this step.
Step 13: L-Malyl-CoA => (S)-Malate. Reaction R10612. No gene is listed for this step.
Step 14: (S)-Malate <=> Oxaloacetate. (S)-Malate + NAD+ <=> Oxaloacetate + NADH + H+ (R00342, EC 1.1.1.37). Catalysed by malate dehydrogenase: FEJ81_18315.

Further reactions
* Acetyl-CoA => Acetoacetyl-CoA. 2 Acetyl-CoA <=> CoA + Acetoacetyl-CoA (R00238, EC 2.3.1.9). Catalysed by acetyl-CoA C-acetyltransferase: FEJ81_10005, FEJ81_11475, FEJ81_13260, FEJ81_19745.
* (R)-3-Hydroxybutanoyl-CoA => Crotonoyl-CoA. (R)-3-Hydroxybutanoyl-CoA <=> Crotonoyl-CoA + H2O (R03027, EC 4.2.1.55). Catalysed by 3-hydroxybutyryl-CoA dehydratase: FEJ81_06610, FEJ81_12550.
* (2S)-Ethylmalonyl-CoA <=> (2R)-Ethylmalonyl-CoA (R09979, EC 5.1.99.1). Catalysed by methylmalonyl-CoA/ethylmalonyl-CoA epimerase: mce.
* 2-Phosphoglycolate => Glycolate. 2-Phosphoglycolate + H2O <=> Glycolate + Orthophosphate (R01334, EC 3.1.3.18). Catalysed by phosphoglycolate phosphatase: FEJ81_03180, FEJ81_09375; phosphoglycolate phosphatase: FEJ81_05260.
* Hydrogen peroxide => Oxygen. 2 Hydrogen peroxide <=> Oxygen + 2 H2O (R00009, EC 1.11.1.6). Catalysed by catalase: FEJ81_11515.
* Glyoxylate + L-Glutamate => 2-Oxoglutarate + Glycine. Glycine + 2-Oxoglutarate <=> Glyoxylate + L-Glutamate (R00372, EC 2.6.1.44). Catalysed by alanine-glyoxylate transaminase / serine-glyoxylate transaminase / serine-pyruvate transaminase: FEJ81_10275.
* Glyoxylate => Glycine. L-Alanine + Glyoxylate <=> Pyruvate + Glycine (R00369, EC 2.6.1.44). Catalysed by alanine-glyoxylate transaminase / serine-glyoxylate transaminase / serine-pyruvate transaminase: FEJ81_10275.
* Glycine => L-Serine. 5,10-Methylenetetrahydrofolate + Glycine + H2O <=> Tetrahydrofolate + L-Serine (R00945, EC 2.1.2.1). Catalysed by glycine hydroxymethyltransferase: FEJ81_00125, FEJ81_11420.
* L-Serine + Glyoxylate <=> Hydroxypyruvate + Glycine (R00588, EC 2.6.1.45). Catalysed by alanine-glyoxylate transaminase / serine-glyoxylate transaminase / serine-pyruvate transaminase: FEJ81_10275.
* Glycine => Ammonia. Glycine + Tetrahydrofolate + NAD+ <=> 5,10-Methylenetetrahydrofolate + Ammonia + CO2 + NADH + H+ (R01221, EC 1.4.1.27). Catalysed by glycine cleavage system P protein (glycine dehydrogenase) subunit 1: FEJ81_08105; glycine cleavage system P protein (glycine dehydrogenase) subunit 2: FEJ81_08110; dihydrolipoyl dehydrogenase: lpdA (FEJ81_01290); glycine cleavage system T protein (aminomethyltransferase): FEJ81_02420, gcvT (FEJ81_08045); glycine cleavage system H protein: gcvH (FEJ81_08040).
* Formate <=> CO2. Formate + NAD+ <=> H+ + CO2 + NADH (R00519, EC 1.17.1.9). Catalysed by formate dehydrogenase major subunit: FEJ81_17550.
* L-Glutamate => L-Glutamine. ATP + L-Glutamate + Ammonia <=> ADP + Orthophosphate + L-Glutamine (R00253, EC 6.3.1.2). Catalysed by glutamine synthetase: glnA (FEJ81_02395), glnA (FEJ81_05815), FEJ81_10300.
* L-Glutamine + 2-Oxoglutarate => L-Glutamate. 2 L-Glutamate + 2 Oxidized ferredoxin <=> L-Glutamine + 2-Oxoglutarate + 2 Reduced ferredoxin + 2 H+ (R00021, EC 1.4.7.1). Catalysed by glutamate synthase (ferredoxin): gltB (FEJ81_02705).
* D-Glycerate => 2-Phospho-D-glycerate. D-Glycerate + ATP <=> 2-Phospho-D-glycerate + ADP (R08572, EC 2.7.1.165). Catalysed by glycerate 2-kinase: FEJ81_15400.
* Acetate => Acetyl-CoA. ATP + Acetate + CoA <=> AMP + Diphosphate + Acetyl-CoA (R00235, EC 6.2.1.1). Catalysed by acetyl-CoA synthetase: acs (FEJ81_12365), acs (FEJ81_12375), FEJ81_14280, FEJ81_19265, FEJ81_22560.
* N-Formylderivatives => Formate. 10-Formyltetrahydrofolate + H2O <=> Formate + Tetrahydrofolate (R00944, EC 3.5.1.10). Catalysed by formyltetrahydrofolate deformylase: FEJ81_14770.

Modules complete in this genome
* Propanoyl-CoA metabolism, propanoyl-CoA => succinyl-CoA (M00741)
* Glycine cleavage system (M00621)
